Pathway: Teichoic acid biosynthesis - Rhodoferax ferrireducens
KEGG pathway rfr00552
Organism: Rhodoferax ferrireducens (Prokaryotes > Bacteria > Betaproteobacteria > Rhodoferax)
Projected from a reference pathway through KEGG orthologs, so not all of it need apply to this organism.
Class: Metabolism > Glycan biosynthesis and metabolism

Teichoic acids (TAs) are a class of cell surface glycopolymers found in the cell wall of Gram-positive bacteria. They are anionic polymers consisting of glycerol phosphate (GroP) or ribitol phosphate (RboP) repeat units linked by phosphodiester bonds. There are two types of teichoic acids: wall teichoic acid (WTA), which is attached to peptidoglycan by a disaccharide linkage unit, and lipoteichoic acid (LTA), which is attached to the plasma membrane by the Glc-DAG anchor. The repat units of both WTA and LTA may further be modified by glycosyl residues and/or D-alanine esters, generating structural variations.

Reactions
di-trans,poly-cis-Undecaprenyl diphosphate => di-trans,poly-cis-Undecaprenyl phosphate. di-trans,poly-cis-Undecaprenyl diphosphate + H2O <=> di-trans,poly-cis-Undecaprenyl phosphate + Orthophosphate (R05627, EC 3.6.1.27). Catalysed by undecaprenyl-diphosphatase: Rfer_1829; undecaprenyl-diphosphatase: Rfer_1745.
UDP-N-acetyl-alpha-D-glucosamine => UDP-2-acetamido-4-dehydro-2,6-dideoxyglucose. UDP-N-acetyl-alpha-D-glucosamine <=> UDP-2-acetamido-4-dehydro-2,6-dideoxyglucose + H2O (R10266, EC 4.2.1.135). Catalysed by UDP-N-acetylglucosamine 4,6-dehydratase: Rfer_2679.
